AGORA2 Coprococcus catus ERR2221258: Nucleotide interconversion
Organism: Coprococcus catus ERR2221258
39 reactions and 38 genes.

1. Adenylate Kinase, EC 2.7.4.3
   AMP + ATP <-> 2 ADP  (cytosol)
   Genes: ERR2221258.contigs.RAST.CDS.1224

2. Adenylate Cyclase, EC 4.6.1.1
   ATP -> 3,5-cyclic AMP(1-) + Diphosphate  (cytosol)
   Genes: ERR2221258.contigs.RAST.CDS.1250 or ERR2221258.contigs.RAST.CDS.1250

3. Adenylosuccinate Synthase, EC 6.3.4.4
   L-aspartate + GTP + IMP -> N6-(1,2-Dicarboxyethyl)-AMP + GDP + 2 H+ + phosphate  (cytosol)
   Genes: ERR2221258.contigs.RAST.CDS.1145

4. 3, 5-Bisphosphate Nucleotidase, EC 3.1.3.7, 3.1.3.97
   H2O + adenosine 3,5-bismonophosphate(4-) -> AMP + phosphate  (cytosol)

5. ATPcytidine 5-Phosphotransferase, EC 2.7.1.213, 2.7.1.48
   ATP + Cytidine -> ADP + CMP + H+  (cytosol)
   Genes: ERR2221258.contigs.RAST.CDS.2854

6. cytidine kinase (GTP), EC 2.7.1.213, 2.7.1.48
   Cytidine + GTP -> CMP + GDP + H+  (cytosol)
   Genes: ERR2221258.contigs.RAST.CDS.2854

7. ITPcytidine 5-phosphotransferase, EC 2.7.4.14
   Cytidine + ITP(3-) -> CMP + H+ + IDP(3-)  (cytosol)
   Genes: ERR2221258.contigs.RAST.CDS.3100 or ERR2221258.contigs.RAST.CDS.1631 or ERR2221258.contigs.RAST.CDS.1506 or ERR2221258.contigs.RAST.CDS.1472 or ERR2221258.contigs.RAST.CDS.657

8. Cytidylate Kinase (CMP), EC 2.7.4.14, 2.7.4.25
   ATP + CMP <-> ADP + CDP  (cytosol)
   Genes: ERR2221258.contigs.RAST.CDS.1472 or ERR2221258.contigs.RAST.CDS.1631 or ERR2221258.contigs.RAST.CDS.3100 or ERR2221258.contigs.RAST.CDS.1506 or ERR2221258.contigs.RAST.CDS.657

9. Cytidylate Kinase (dCMP), EC 2.7.4.13, 2.7.4.14, 2.7.4.25
   ATP + dCMP <-> ADP + dCDP  (cytosol)
   Genes: ERR2221258.contigs.RAST.CDS.657 or ERR2221258.contigs.RAST.CDS.1472 or ERR2221258.contigs.RAST.CDS.1506 or ERR2221258.contigs.RAST.CDS.3100 or ERR2221258.contigs.RAST.CDS.1631

10. Deoxyguanylate Kinase (dGMP:ATP), EC 2.7.4.12, 2.7.4.13, 2.7.4.8
   ATP + dGMP <-> ADP + dGDP  (cytosol)
   Genes: ERR2221258.contigs.RAST.CDS.540 or ERR2221258.contigs.RAST.CDS.2954

11. Deoxyuridine Phosphorylase, EC 2.4.2.1, 2.4.2.2, 2.4.2.3, 2.4.2.4
   Deoxyuridine + phosphate <-> 2-Deoxy-D-ribose 1-phosphate + uracil  (cytosol)
   Genes: ERR2221258.contigs.RAST.CDS.3596 or ERR2221258.contigs.RAST.CDS.2657

12. IMP Dehydrogenase, EC 1.1.1.205
   H2O + IMP + NAD+ -> H+ + NADH + Xanthosine 5-phosphate  (cytosol)
   Genes: ERR2221258.contigs.RAST.CDS.1671

13. GMP Synthase, EC 6.3.5.2
   ATP + L-glutamine + H2O + Xanthosine 5-phosphate -> AMP + L-glutamate + GMP + 2 H+ + Diphosphate  (cytosol)
   Genes: ERR2221258.contigs.RAST.CDS.1828 or ERR2221258.contigs.RAST.CDS.249

14. Guanylate Kinase (GMP:ATP), EC 2.7.4.8
   ATP + GMP <-> ADP + GDP  (cytosol)
   Genes: ERR2221258.contigs.RAST.CDS.2954 or ERR2221258.contigs.RAST.CDS.540

15. guanylate kinase (GMPdATP), EC 2.7.4.8
   dATP + GMP <-> dADP + GDP  (cytosol)
   Genes: ERR2221258.contigs.RAST.CDS.2954 or ERR2221258.contigs.RAST.CDS.540

16. ATP:AMP Phosphotransferase Ec:2.7.4.11
   ATP + dAMP(2-) <-> ADP + dADP  (cytosol)
   Genes: ERR2221258.contigs.RAST.CDS.1224

17. 5-Nucleotidase (GMP), EC 3.1.3.5
   GMP + H2O -> Guanosine + phosphate  (cytosol)
   Genes: ERR2221258.contigs.RAST.CDS.1640 or ERR2221258.contigs.RAST.CDS.2292

18. 5-Nucleotidase (XMP), EC 3.1.3.5
   H2O + Xanthosine 5-phosphate -> phosphate + xanthosine  (cytosol)
   Genes: ERR2221258.contigs.RAST.CDS.1640 or ERR2221258.contigs.RAST.CDS.2292

19. Purine-Nucleoside Phosphorylase (Xanthosine), EC 2.4.2.-, 2.4.2.1
   phosphate + xanthosine <-> alpha-D-Ribose 1-phosphate + Xanthine  (cytosol)
   Genes: ERR2221258.contigs.RAST.CDS.3596 or ERR2221258.contigs.RAST.CDS.2657

20. Purine-Nucleoside Phosphorylase (Adenosine), EC 2.4.2.1
   Adenosine + phosphate <-> Adenine + alpha-D-Ribose 1-phosphate  (cytosol)
   Genes: ERR2221258.contigs.RAST.CDS.2657 or ERR2221258.contigs.RAST.CDS.3596

21. adenine deaminase, EC 3.5.4.2
   Adenine + H2O + H+ -> Hypoxanthine + Ammonium  (cytosol)
   Genes: ERR2221258.contigs.RAST.CDS.689 or ERR2221258.contigs.RAST.CDS.2113

22. hypoxanthine dehydrogenase, EC 1.17.1.4
   H2O + Hypoxanthine + NAD+ -> H+ + NADH + Xanthine  (cytosol)
   Genes: (ERR2221258.contigs.RAST.CDS.3219 or ERR2221258.contigs.RAST.CDS.2112 or ERR2221258.contigs.RAST.CDS.2103 or ERR2221258.contigs.RAST.CDS.2755) or (ERR2221258.contigs.RAST.CDS.2106 or ERR2221258.contigs.RAST.CDS.2102 or ERR2221258.contigs.RAST.CDS.3217 or ERR2221258.contigs.RAST.CDS.2842 or ERR2221258.contigs.RAST.CDS.2105) or (ERR2221258.contigs.RAST.CDS.2101 or ERR2221258.contigs.RAST.CDS.2841 or ERR2221258.contigs.RAST.CDS.2105 or ERR2221258.contigs.RAST.CDS.3218)

23. Nucleoside-Diphosphate Kinase (ATP:GDP), EC 2.7.4.6
   ATP + GDP <-> ADP + GTP  (cytosol)

24. Nucleoside-Diphosphate Kinase (ATP:UDP), EC 2.7.4.6
   ATP + UDP <-> ADP + UTP  (cytosol)

25. CTP Synthase (NH3), EC 6.3.4.2
   ATP + Ammonium + UTP -> ADP + CTP + 2 H+ + phosphate  (cytosol)
   Genes: ERR2221258.contigs.RAST.CDS.2560

26. ribonucleoside-triphosphate reductase (CTP), EC 1.17.4.2
   CTP + Reduced thioredoxin -> dCTP + H2O + Oxidized thioredoxin  (cytosol)
   Genes: ERR2221258.contigs.RAST.CDS.1194 or ERR2221258.contigs.RAST.CDS.1193 or ERR2221258.contigs.RAST.CDS.42

27. UTPcytidine 5-phosphotransferase, EC 2.7.1.48
   Cytidine + UTP -> CMP + H+ + UDP  (cytosol)
   Genes: ERR2221258.contigs.RAST.CDS.2854

28. ribonucleoside-triphosphate reductase (UTP), EC 1.17.4.2
   Reduced thioredoxin + UTP -> dUTP + H2O + Oxidized thioredoxin  (cytosol)
   Genes: ERR2221258.contigs.RAST.CDS.1193 or ERR2221258.contigs.RAST.CDS.1194 or ERR2221258.contigs.RAST.CDS.42

29. 5-Nucleotidase (dAMP), EC 3.1.3.5, 3.1.3.89
   dAMP(2-) + H2O -> 2-deoxyadenosine + phosphate  (cytosol)
   Genes: ERR2221258.contigs.RAST.CDS.2292 or ERR2221258.contigs.RAST.CDS.1640

30. 5-Nucleotidase (AMP), EC 3.1.3.5
   AMP + H2O -> Adenosine + phosphate  (cytosol)
   Genes: ERR2221258.contigs.RAST.CDS.2292 or ERR2221258.contigs.RAST.CDS.1640

31. 5-Nucleotidase (dGMP), EC 3.1.3.5, 3.1.3.89
   dGMP + H2O -> Deoxyguanosine + phosphate  (cytosol)
   Genes: ERR2221258.contigs.RAST.CDS.1640 or ERR2221258.contigs.RAST.CDS.2292

32. ribonucleoside-triphosphate reductase (ATP), EC 1.17.4.2
   ATP + Reduced thioredoxin -> dATP + H2O + Oxidized thioredoxin  (cytosol)
   Genes: ERR2221258.contigs.RAST.CDS.42 or ERR2221258.contigs.RAST.CDS.1193 or ERR2221258.contigs.RAST.CDS.1194

33. ribonucleoside-triphosphate reductase (GTP), EC 1.17.4.2
   GTP + Reduced thioredoxin -> dGTP + H2O + Oxidized thioredoxin  (cytosol)
   Genes: ERR2221258.contigs.RAST.CDS.42 or ERR2221258.contigs.RAST.CDS.1193 or ERR2221258.contigs.RAST.CDS.1194

34. Nucleoside triphosphate tripolyhydrolase, EC 3.1.5.1
   dGTP + H2O -> Deoxyguanosine + triphosphate(5-)  (cytosol)
   Genes: ERR2221258.contigs.RAST.CDS.2859

35. adenylate kinase (Inorganic triphosphate), EC 2.7.4.3
   AMP + triphosphate(5-) <-> ADP + Diphosphate  (cytosol)
   Genes: ERR2221258.contigs.RAST.CDS.1224

36. Thymidylate Synthase, EC 2.1.1.45
   dUMP + 5,10-Methylenetetrahydrofolate -> 7,8-Dihydrofolate + dTMP  (cytosol)
   Genes: ERR2221258.contigs.RAST.CDS.2145

37. DTMP Kinase, EC 2.7.4.12, 2.7.4.13, 2.7.4.9
   ATP + dTMP -> ADP + dTDP  (cytosol)

38. Nucleoside-Diphosphate Kinase (ATP:dTDP), EC 2.7.4.6
   ATP + dTDP <-> ADP + dTTP  (cytosol)

39. UMP Kinase, EC 2.7.4.14, 2.7.4.22, 2.7.4.4
   ATP + UMP <-> ADP + UDP  (cytosol)